Trehalose biosynthesis in Chlamydomonas schloesseri

Class: Glycan biosynthesis. Proteins placed by automatic annotation (unreviewed entries).

Member: trehalose-phosphatase (EC 3.1.3.12). Genes: HYH02_003958 (A0A835WQ47)
  alpha,alpha-trehalose 6-phosphate + H2O = alpha,alpha-trehalose + phosphate [RHEA:23420]
